Cell cycle organisation > organellar DNA replication > RNA primer removal > mitochondrial RNA exonuclease
Capsicum annuum, MapMan bin assignment (PLAZA 5.0)

Identifier: 13.5.6.2
Parent bin: Cell cycle organisation > organellar DNA replication > RNA primer removal

Genes assigned to this bin (1):
- CAN.G87.3
